Pathway: Lipoic acid metabolism - Geovibrio thiophilus
KEGG pathway gtl00785
Organism: Geovibrio thiophilus (Prokaryotes > Bacteria > Deferribacterota > Geovibrio)
The steps and any description are KEGG's general ones. This genome's genes are matched to them by orthology.
Class: Metabolism > Metabolism of cofactors and vitamins

## Reactions
Enzyme N6-(dihydrolipoyl)lysine <=> Enzyme N6-(lipoyl)lysine. Enzyme N6-(dihydrolipoyl)lysine + NAD+ <=> Enzyme N6-(lipoyl)lysine + NADH + H+ (R07618, EC 1.8.1.4). Catalysed by dihydrolipoyl dehydrogenase: EP073_07555.
Dihydrolipoylprotein <=> Lipoylprotein. Dihydrolipoylprotein + NAD+ <=> Lipoylprotein + NADH + H+ (R03815, EC 1.8.1.4). Catalysed by dihydrolipoyl dehydrogenase: EP073_07555.

## Modules complete in this genome
Pyruvate oxidation, pyruvate => acetyl-CoA (M00307)
